One subsystem of Path2Models BMID000000141739, a genome-scale metabolic model of Coprinopsis cinerea (strain Okayama-7 / 130 / ATCC MYA-4618 / FGSC 9003): 2 reactions and 2 genes.
The model assigns no subsystems; reactions are grouped by the KEGG pathway of their KEGG reaction, so a group may be only a fragment of its pathway. Arrows are two-way because the pipeline did not curate directions.

1. (S)-3-Hydroxybutanoyl-CoA hydro-lyase, EC 4.2.1.-, 4.2.1.116, 4.2.1.17, 4.2.1.55
   H2O + crotonoyl-CoA(4-) ⇌ (S)-3-hydroxybutanoyl-CoA(4-)  (intracellular)
   Genes: CC1G_02051

2. benzoate,NADPH:oxygen oxidoreductase (4-hydroxylating), EC 1.14.13.12
   H(+) + benzoate + dioxygen + NADPH ⇌ 4-hydroxybenzoate + H2O + NADP(+)  (intracellular)
   Genes: CC1G_11080

Subsystem: Aminobenzoate degradation